5-phospho-alpha-D-ribose 1-diphosphate biosynthesis in Hansschlegelia beijingensis

Class: Metabolic intermediate biosynthesis. Proteins placed by automatic annotation (unreviewed entries).

Sub-pathway: 5-phospho-alpha-D-ribose 1-diphosphate from D-ribose 5-phosphate (route I)
Step 1 of 1: ribose-phosphate diphosphokinase (EC 2.7.6.1). Genes: prs (GGR24_000183, A0A7W6CZC1)
  D-ribose 5-phosphate + ATP = 5-phospho-alpha-D-ribose 1-diphosphate + AMP + H(+) [RHEA:15609]
